Organism: Rattus norvegicus (translated from human by orthology)

Regulation collected from pathway and interaction resources:
A0A0G2JSI8 regulates transcription of [this gene product] [HTRIdb; PMID 20610535]

Target: Fam25a
Identifier: A0A0G2K0T8